Organism: Furnarius figulus. Proteins placed by automatic annotation (unreviewed entries).

Member: protein xylosyltransferase (EC 2.4.2.26). Genes: Xylt2 (FURFIG_R03206, A0A7K5AFD7), Xylt1 (FURFIG_R13717, A0A7K5AK48)
  L-seryl-[protein] + UDP-alpha-D-xylose = 3-O-(beta-D-xylosyl)-L-seryl-[protein] + UDP + H(+) [RHEA:50192]

Pathway: chondroitin sulfate biosynthesis (glycan metabolism) in Furnarius figulus.
